16S rRNA modification in Chloroflexus aggregans DSM 9485

Genome GCF_000021945.1 (Chloroflexota); 10 of 16 orthologous groups present.

- RsmA, 16S rRNA A1518 and A1519 N6-dimethyltransferase RsmA/KsgA/DIM1 (COG0030; EC 2.1.1.182): CAGG_RS11400 (WP_015941029.1, 290 aa)
- RsmC, 16S rRNA G1207 or 23S rRNA G1835 methylase RsmC/RlmG (COG2813; EC 2.1.1.172;EC 2.1.1.174): CAGG_RS18290 (WP_232280647.1, 203 aa)
- RsmD, 16S rRNA G966 N2-methylase RsmD (COG0742; EC 2.1.1.171): CAGG_RS14915 (WP_232280617.1, 195 aa)
- RsmE, 16S rRNA U1498 N3-methylase RsmE (COG1385; EC 2.1.1.193): CAGG_RS08545 (WP_015940482.1, 251 aa)
- RsmG, 16S rRNA G527 N7-methylase RsmG (COG0357; EC 2.1.1.170): CAGG_RS15355 (WP_015941794.1, 238 aa)
- RmsH, 16S rRNA C1402 N4-methylase RsmH (COG0275; EC 2.1.1.199): CAGG_RS14180 (WP_015941562.1, 301 aa)
- RsmI, 16S rRNA C1402 (ribose-2'-O) methylase RsmI (COG0313; EC 2.1.1.198): CAGG_RS10155 (WP_015940788.1, 288 aa)
- RimM, 16S rRNA maturation factor RimM (COG0806): CAGG_RS13340 (WP_015941399.1, 169 aa)
- RsuA, 16S rRNA U516 or 23S rRNA U2605 pseudouridylate synthase RsuA (COG1187; EC 5.4.99.19): CAGG_RS01590 (WP_012615640.1, 567 aa)
- YbeY, 16S rRNA maturation RNase YbeY (COG0319): CAGG_RS05095 (WP_012616308.1, 153 aa)
Not found in this genome: RsmB (COG0144), IMP4 (COG2136), Nop10 (COG2260), Tsr3 (COG2042), GAR1 (COG3277), RlmE (COG0293)
